A KEGG organism pathway
Organism: Dyadobacter fermentans (Prokaryotes > Bacteria > Bacteroidota > Dyadobacter)
Genes are placed on KEGG's reference pathway by orthology. The organism may not use every step.

Interactions and regulation (reference wiring, genes placed by orthology)
- Key: -> activation, -| inhibition, => induced expression, =| repressed expression, --- binding, -+- dissociation, ..> indirect effect, -/- lost interaction, ... state change.
- Dfer_3302 [MMAB]/Dfer_5373 [MMAB] -> Cob(II)alamin (binding/association)
- Cobamide coenzyme -> Dfer_5804 [MUT]
- Cobamide coenzyme --- Dfer_3946 [MMAA]
- Dfer_3946 [MMAA] --- Dfer_5804 [MUT]

Genes
- Dfer_3302: ATP/cobalamin adenosyltransferase [K00798; EC 2.5.1.17]
- Dfer_5373: ATP/cobalamin adenosyltransferase [K00798; EC 2.5.1.17]
- Dfer_3946: LAO/AO transport system ATPase [K07588; EC 3.6.5.-]
- Dfer_5804: methylmalonyl-CoA mutase, large subunit [K01847; EC 5.4.99.2]
- Dfer_2804: methionine synthase [K00548; EC 2.1.1.13]

Name of this pathway: Cobalamin transport and metabolism - Dyadobacter fermentans
KEGG pathway dfe04980
Class: Organismal Systems > Digestive system
